AGORA2 Lactobacillus salivarius ERR2221301: Valine, leucine, and isoleucine metabolism
Organism: Lactobacillus salivarius ERR2221301
9 reactions and 5 genes.
Reactions are grouped by the subsystem they have in other AGORA2 strains.

1. 2-Acetolactate pyruvate-lyase (carboxylating), EC 2.2.1.6
   (S)-2-Acetolactate + Thiamine diphosphate ⇌ Hydroxy ethyl Thiamin diphosphate + Pyruvate  (cytoplasm)
   Genes: ERR2221301.contigs.RAST.CDS.558

2. pyruvatethiamin diphosphate acetaldehydetransferase, EC 2.2.1.6
   H+ + Pyruvate + Thiamine diphosphate → CO2 + Hydroxy ethyl Thiamin diphosphate  (cytoplasm)
   Genes: ERR2221301.contigs.RAST.CDS.558 or (ERR2221301.contigs.RAST.CDS.525 and ERR2221301.contigs.RAST.CDS.526)

3. 3 hydroxyisobutyrate dehydrogenase, EC 1.1.1.31
   3-hydroxy-2-methylpropanoate + NAD+ → 2-methyl-3-oxopropanoate + H+ + NADH  (cytoplasm)
   Genes: ERR2221301.contigs.RAST.CDS.571

4. Isoleucine Transaminase, EC 2.6.1.42
   2-Oxoglutarate + L-isoleucine ⇌ 3-methyl-2-oxopentanoate + L-glutamate  (cytoplasm)
   Genes: ERR2221301.contigs.RAST.CDS.680

5. 2-oxoisovalerate dehydrogenase (acylating; 3-methyl-2-oxopentanoate), EC 1.2.1.25
   3-methyl-2-oxopentanoate + CoA + NAD+ → 2-methylbutanoyl-CoA(4-) + CO2 + NADH  (cytoplasm)

6. Leucine Transaminase, EC 2.6.1.42, 2.6.1.6, 2.6.1.67
   2-Oxoglutarate + L-leucine ⇌ 4-methyl-2-oxopentanoate + L-glutamate  (cytoplasm)
   Genes: ERR2221301.contigs.RAST.CDS.680

7. 2-oxoisovalerate dehydrogenase (acylating; 4-methyl-2-oxopentaoate), EC 1.2.1.25
   4-methyl-2-oxopentanoate + CoA + NAD+ ⇌ CO2 + Isovaleryl-CoA + NADH  (cytoplasm)

8. Valine Transaminase, EC 2.6.1.42, 2.6.1.6
   2-Oxoglutarate + L-valine ⇌ 3-methyl-2-oxobutanoate + L-glutamate  (cytoplasm)
   Genes: ERR2221301.contigs.RAST.CDS.680

9. Lipoamide synthase, EC 1.2.4.1
   S-Acetyldihydrolipoamide + Thiamine diphosphate → Hydroxy ethyl Thiamin diphosphate + lipoamide  (cytoplasm)
   Genes: ERR2221301.contigs.RAST.CDS.525 and ERR2221301.contigs.RAST.CDS.526

Genes: ERR2221301.contigs.RAST.CDS.558, ERR2221301.contigs.RAST.CDS.525, ERR2221301.contigs.RAST.CDS.526, ERR2221301.contigs.RAST.CDS.571, ERR2221301.contigs.RAST.CDS.680